Acetyl-CoA biosynthesis in Amycolatopsis suaedae

Class: Metabolic intermediate biosynthesis. Proteins placed by automatic annotation (unreviewed entries).

Sub-pathway: acetyl-CoA from acetate
Step 1 of 2: acetate kinase (EC 2.7.2.1). Genes: ackA (EWH70_34085, A0A4Q7IX26), ackA (EWH70_02240, A0A4Q7JG13)
  acetate + ATP = acetyl phosphate + ADP [RHEA:11352]
